A KEGG organism pathway
Organism: Trichechus manatus latirostris (Florida manatee) (Eukaryotes > Animals > Mammals > other Eutheria)
Genes are placed on KEGG's reference pathway by orthology. The organism may not use every step.

## Reactions
Thiamin monophosphate => Thiamine. Thiamin monophosphate + H2O <=> Thiamine + Orthophosphate (R02135, EC 3.1.3.1, 3.1.3.2). Catalysed by alkaline phosphatase: ALPL (101341911), ALPI (101357935); low molecular weight phosphotyrosine protein phosphatase: ACP1 (101340957).
Thiamine => Thiamin diphosphate. ATP + Thiamine <=> AMP + Thiamin diphosphate (R00619, EC 2.7.6.2). Catalysed by thiamine pyrophosphokinase: TPK1 (101353765).
Thiamin diphosphate => Thiamin monophosphate. Thiamin diphosphate + H2O <=> Thiamin monophosphate + Orthophosphate (R00615, EC 3.6.1.15). Catalysed by nucleoside-triphosphatase: NTPCR (101360478).
Thiamin triphosphate => Thiamin diphosphate. Thiamin triphosphate + H2O <=> Thiamin diphosphate + Orthophosphate (R00618, EC 3.6.1.28). Catalysed by thiamine-triphosphatase: THTPA (101341633).
Thiamin diphosphate => Thiamin triphosphate. Thiamin diphosphate + ADP <=> Thiamin triphosphate + AMP (R11319, EC 2.7.4.3). Catalysed by adenylate kinase: AK4 (101346867), AK8 (101347160), AK1 (101348429), 101348773, AK2 (101353376), AK7 (101354754), AK5 (101359934).
[Enzyme]-cysteine + L-Cysteine => [Enzyme]-S-sulfanylcysteine. [Enzyme]-cysteine + L-Cysteine <=> [Enzyme]-S-sulfanylcysteine + L-Alanine (R07460, EC 2.8.1.7). Catalysed by cysteine desulfurase: NFS1 (101349857).

This pathway is Thiamine metabolism - Trichechus manatus latirostris (Florida manatee).
KEGG pathway tmu00730
Class: Metabolism > Metabolism of cofactors and vitamins
